# Folate transport and metabolism - Shewanella halotolerans
KEGG pathway shao04981
Organism: Shewanella halotolerans (Prokaryotes > Bacteria > other Gammaproteobacteria > Shewanella)
Projected from a reference pathway through KEGG orthologs, so not all of it need apply to this organism.
Only part of this genome's gene assignments is listed here.
Class: Organismal Systems > Digestive system

[Genes]
folA (K0H81_15705): type 3 dihydrofolate reductase [K00287; EC 1.5.1.3]
metH (K0H81_03685): methionine synthase [K00548; EC 2.1.1.13]
K0H81_14910: thymidylate synthase [K00560; EC 2.1.1.45]
K0H81_14130: serine hydroxymethyltransferase [K00600; EC 2.1.2.1]
K0H81_04230: 5-formyltetrahydrofolate cyclo-ligase [K01934; EC 6.3.3.2]
